2-deoxy-D-ribose 1-phosphate degradation in Nostocoides japonicum T1-X7

Class: Carbohydrate degradation. Proteins placed by automatic annotation (unreviewed entries).

Sub-pathway: D-glyceraldehyde 3-phosphate and acetaldehyde from 2-deoxy-alpha-D-ribose 1-phosphate
Step 2 of 2: deoxyribose-phosphate aldolase (EC 4.1.2.4). Genes: deoC (BN12_40016, A0A077LZK8)
  2-deoxy-D-ribose 5-phosphate = D-glyceraldehyde 3-phosphate + acetaldehyde [RHEA:12821]
